Pyridoxal 5'-phosphate salvage in Spirosoma pollinicola

Class: Cofactor metabolism. Proteins placed by automatic annotation (unreviewed entries).

Sub-pathway: pyridoxal 5'-phosphate from pyridoxine 5'-phosphate
Step 1 of 1: pyridoxal 5'-phosphate synthase (EC 1.4.3.5). Genes: pdxH (CWM47_25920, A0A2K8Z526)
  pyridoxine 5'-phosphate + O2 = pyridoxal 5'-phosphate + H2O2 [RHEA:15149]
  pyridoxamine 5'-phosphate + O2 + H2O = pyridoxal 5'-phosphate + H2O2 + NH4(+) [RHEA:15817]
